L-glutamate degradation via mesaconate pathway in Desulforamulus profundi

Class: Amino-acid degradation. Proteins placed by automatic annotation (unreviewed entries).

Sub-pathway: acetate and pyruvate from L-glutamate
Step 1 of 4: methylaspartate mutase (EC 5.4.99.1). Genes: glmS (P378_06835, A0A2C6MGP7), glmE (P378_06845, A0A2C6MGS1)
  (2S,3S)-3-methyl-L-aspartate = L-glutamate [RHEA:12857]
